Organism: Fulvimarina endophytica. Proteins placed by automatic annotation (unreviewed entries).

Member: glutathione gamma-glutamate hydrolase (EC 3.4.19.13); gamma-glutamyltransferase (EC 2.3.2.2). Genes: ggt (DYI37_07110, A0A371X4H0)
  glutathione + H2O = L-cysteinylglycine + L-glutamate [RHEA:28807]
  an S-substituted glutathione + H2O = an S-substituted L-cysteinylglycine + L-glutamate [RHEA:59468]
  an N-terminal (5-L-glutamyl)-[peptide] + an alpha-amino acid = 5-L-glutamyl amino acid + an N-terminal L-alpha-aminoacyl-[peptide] [RHEA:23904]

Pathway: glutathione metabolism (sulfur metabolism) in Fulvimarina endophytica.
